Cysteine and methionine metabolism - Methanobrevibacter millerae
KEGG pathway mmil00270
Organism: Methanobrevibacter millerae (Prokaryotes > Archaea > Methanobacteriota > Methanobrevibacter)
Genes are placed on KEGG's reference pathway by orthology. The organism may not use every step.
Class: Metabolism > Amino acid metabolism

Cysteine and methionine are sulfur-containing amino acids. Cysteine is synthesized from serine through different pathways in different organism groups. In bacteria and plants, cysteine is converted from serine (via acetylserine) by transfer of hydrogen sulfide. In animals, methionine-derived homocysteine is used as sulfur source and its condensation product with serine (cystathionine) is converted to cysteine. Cysteine is metabolized to pyruvate in multiple routes. Methionine is an essential amino acid, which animals cannot synthesize. In bacteria and plants, methionine is synthesized from aspartate. S-Adenosylmethionine (SAM), synthesized from methionine and ATP, is a methyl group donor in many important transfer reactions including DNA methylation for regulation of gene expression. SAM may also be used to regenerate methionine in the methionine salvage pathway.

Cysteine biosynthesis, serine => cysteine (module M00021, complete in this genome)
1. L-Serine <=> O-Acetyl-L-serine. L-Serine + Acetyl-CoA <=> O-Acetyl-L-serine + CoA (R00586, EC 2.3.1.30). Catalysed by serine O-acetyltransferase: cysE (sm9_0794).
2. O-Acetyl-L-serine + Hydrogen sulfide => L-Cysteine. O-Acetyl-L-serine + Hydrogen sulfide <=> L-Cysteine + Acetate (R00897, EC 2.5.1.47). Catalysed by cysteine synthase: sm9_0793, cysKM (sm9_1083).

Methionine biosynthesis, aspartate => homoserine => methionine (module M00017, partly present)
1. L-Aspartate => 4-Phospho-L-aspartate. ATP + L-Aspartate <=> ADP + 4-Phospho-L-aspartate (R00480, EC 2.7.2.4). Catalysed by aspartate kinase: ask (sm9_1758).
2. 4-Phospho-L-aspartate => L-Aspartate 4-semialdehyde. L-Aspartate 4-semialdehyde + Orthophosphate + NADP+ <=> 4-Phospho-L-aspartate + NADPH + H+ (R02291, EC 1.2.1.11). Catalysed by aspartate-semialdehyde dehydrogenase: asd (sm9_1755).
3. L-Aspartate 4-semialdehyde <=> L-Homoserine. L-Homoserine + NAD+ <=> L-Aspartate 4-semialdehyde + NADH + H+ (R01773, EC 1.1.1.3). Catalysed by homoserine dehydrogenase: hom (sm9_0896). Alternatively: L-Homoserine + NADP+ <=> L-Aspartate 4-semialdehyde + NADPH + H+ (R01775, EC 1.1.1.3). Catalysed by homoserine dehydrogenase: hom.
4. L-Homoserine <=> O-Succinyl-L-homoserine. Succinyl-CoA + L-Homoserine <=> CoA + O-Succinyl-L-homoserine (R01777, EC 2.3.1.46). Catalysed by homoserine O-acetyltransferase/O-succinyltransferase: metX1 (sm9_0520), metX4 (sm9_0876).
5. O-Succinyl-L-homoserine => L-Cystathionine. Reaction R03260. No gene is listed for this step.
6. From the product of step 3: L-Homoserine => O-Phospho-L-homoserine. Reaction R01771. No gene is listed for this step.
7. O-Phospho-L-homoserine => L-Cystathionine. Reaction R13363. No gene is listed for this step.
8. L-Cystathionine => L-Homocysteine. L-Cystathionine + H2O <=> L-Homocysteine + Ammonia + Pyruvate (R01286, EC 4.4.1.13). Catalysed by cysteine-S-conjugate beta-lyase: sm9_1361.
9. L-Homocysteine => L-Methionine. 5-Methyltetrahydropteroyltri-L-glutamate + L-Homocysteine <=> Tetrahydropteroyltri-L-glutamate + L-Methionine (R04405, EC 2.1.1.14). Catalysed by 5-methyltetrahydropteroyltriglutamate--homocysteine methyltransferase: metE (sm9_0961).

Methionine degradation (module M00035, partly present)
1. L-Methionine => S-Adenosyl-L-methionine. Orthophosphate + Diphosphate + S-Adenosyl-L-methionine <=> ATP + L-Methionine + H2O (R00177, EC 2.5.1.6). Catalysed by S-adenosylmethionine synthetase: metK1 (sm9_1562), metK2 (sm9_1953).
2. S-Adenosyl-L-methionine => S-Adenosyl-L-homocysteine. S-Adenosyl-L-methionine + DNA cytosine <=> S-Adenosyl-L-homocysteine + 5-Methylcytosine in DNA (R04858, EC 2.1.1.37). Catalysed by DNA (cytosine-5)-methyltransferase 1: sm9_0453, sm9_1204, sm9_1205.
3. S-Adenosyl-L-homocysteine => L-Homocysteine. Reaction R00192. No gene is listed for this step.
4. L-Serine + L-Homocysteine => L-Cystathionine. Reaction R01290. No gene is listed for this step.

Further reactions
* S-Methyl-5-thio-D-ribose 1-phosphate <=> S-Methyl-5-thio-D-ribulose 1-phosphate (R04420, EC 5.3.1.23). Catalysed by methylthioribose-1-phosphate isomerase: sm9_1723.
* Methanethiol => L-Methionine. O-Acetyl-L-homoserine + Methanethiol <=> L-Methionine + Acetate (R00651, EC 2.5.1.49). Catalysed by O-acetylhomoserine (thiol)-lyase: sm9_0797, sm9_0881.
* 5'-Methylthioadenosine => 5'-S-Methyl-5'-thioinosine. 5'-Methylthioadenosine + H2O <=> 5'-S-Methyl-5'-thioinosine + Ammonia (R09660, EC 3.5.4.31). Catalysed by 5-methylthioadenosine/S-adenosylhomocysteine deaminase: sm9_0006.
* 5'-S-Methyl-5'-thioinosine => S-Methyl-5-thio-D-ribose 1-phosphate. 5'-S-Methyl-5'-thioinosine + Orthophosphate <=> Hypoxanthine + S-Methyl-5-thio-D-ribose 1-phosphate (R09668, EC 2.4.2.44). Catalysed by 5'-methylthioinosine phosphorylase: mtnP (sm9_0303).
* L-Homocysteine => S-Inosyl-L-homocysteine. S-Inosyl-L-homocysteine + H2O <=> Inosine + L-Homocysteine (R12588, EC 3.13.1.9). Catalysed by S-inosyl-L-homocysteine hydrolase: ahcY1 (sm9_1954), ahcY2 (sm9_2165).
* S-Inosyl-L-homocysteine => S-Adenosyl-L-homocysteine. S-Adenosyl-L-homocysteine + H2O <=> S-Inosyl-L-homocysteine + Ammonia (R00193, EC 3.5.4.28). Catalysed by 5-methylthioadenosine/S-adenosylhomocysteine deaminase: sm9_0006.
* L-Homoserine => O-Acetyl-L-homoserine. Acetyl-CoA + L-Homoserine <=> CoA + O-Acetyl-L-homoserine (R01776, EC 2.3.1.31). Catalysed by homoserine O-acetyltransferase/O-succinyltransferase: metX1, metX4.
* O-Acetyl-L-homoserine => L-Homocysteine. O-Acetyl-L-homoserine + Hydrogen sulfide <=> L-Homocysteine + Acetate (R01287, EC 2.5.1.49). Catalysed by O-acetylhomoserine (thiol)-lyase: sm9_0797, sm9_0881.
* O-Acetyl-L-homoserine => L-Homocysteine. O-Acetyl-L-homoserine + Thiosulfate + Thioredoxin + H+ <=> L-Homocysteine + Sulfite + Thioredoxin disulfide + Acetate (R02026). Catalysed by O-acetylhomoserine (thiol)-lyase: sm9_0797, sm9_0881.
* 2-Oxobutanoate <=> (S)-2-Aminobutanoate. (S)-2-Aminobutanoate + 2-Oxoglutarate <=> 2-Oxobutanoate + L-Glutamate (R10991, EC 2.6.1.42). Catalysed by branched-chain amino acid aminotransferase: ilvE (sm9_0087).
* (S)-2-Aminobutanoate => gamma-L-Glutamyl-L-2-aminobutyrate. ATP + L-Glutamate + (S)-2-Aminobutanoate <=> ADP + Orthophosphate + gamma-L-Glutamyl-L-2-aminobutyrate (R10993, EC 6.3.2.2). Catalysed by glutamate---cysteine ligase: gshF (sm9_0306).
* L-Cysteine <=> Pyruvate. L-Cysteine + H2O <=> Hydrogen sulfide + Pyruvate + Ammonia (R00782, EC 4.4.1.13). Catalysed by cysteine-S-conjugate beta-lyase: sm9_1361.
* 3-Sulfino-L-alanine => 3-Sulfinylpyruvate. 3-Sulfino-L-alanine + 2-Oxoglutarate <=> 3-Sulfinylpyruvate + L-Glutamate (R02619, EC 2.6.1.1). Catalysed by aspartate aminotransferase: sm9_0366, sm9_1709.
* L-Cysteine <=> Mercaptopyruvate. L-Cysteine + 2-Oxoglutarate <=> Mercaptopyruvate + Glutamate (R00896, EC 2.6.1.1). Catalysed by aspartate aminotransferase: sm9_0366, sm9_1709.
* L-Cysteate <=> 3-Sulfopyruvate. L-Cysteate + 2-Oxoglutarate <=> 3-Sulfopyruvate + L-Glutamate (R02433, EC 2.6.1.1). Catalysed by aspartate aminotransferase: sm9_0366, sm9_1709.
* L-Cystine => Thiocysteine. L-Cystine + H2O <=> Pyruvate + Ammonia + Thiocysteine (R02408, EC 4.4.1.13). Catalysed by cysteine-S-conjugate beta-lyase: sm9_1361.
* 3-Phosphonooxypyruvate <=> 3-Phospho-D-glycerate. 3-Phospho-D-glycerate + NAD+ <=> 3-Phosphonooxypyruvate + NADH + H+ (R01513, EC 1.1.1.95). Catalysed by D-3-phosphoglycerate dehydrogenase / 2-oxoglutarate reductase: serA (sm9_0553).
* O-Phospho-L-serine => L-Cysteine. O-Phospho-L-serine + Hydrogen sulfide <=> L-Cysteine + Orthophosphate (R07274, EC 2.5.1.47). Catalysed by cysteine synthase: sm9_0793, cysKM.
* (2R)-3-Sulfolactate <=> 3-Sulfopyruvate. (2R)-3-Sulfolactate + NAD+ <=> 3-Sulfopyruvate + NADH + H+ (R07136, EC 1.1.1.37). Catalysed by malate dehydrogenase: mdh (sm9_1029).

Compounds on the reference map, across all species
S-Adenosyl-L-methionine; S-Adenosyl-L-homocysteine; Pyruvate; L-Alanine; L-Aspartate; Glutathione; Sulfate; L-Serine; L-Methionine; Sulfite; L-Cysteine; 2-Oxobutanoate; L-Homocysteine; 5'-Methylthioadenosine; 3-Phospho-D-glycerate; L-Homoserine; Hydrogen sulfide; Methanethiol; L-Aspartate 4-semialdehyde; L-Cystine; L-Cysteate; 3-Sulfino-L-alanine; D-Cysteine; Mercaptopyruvate; O-Acetyl-L-serine; O-Phospho-L-serine; O-Acetyl-L-homoserine; O-Phospho-L-homoserine; O-Succinyl-L-homoserine; S-Adenosylmethioninamine; 4-Methylthio-2-oxobutanoic acid; 1-Aminocyclopropane-1-carboxylate; L-Homocystine; Thiocysteine; Dehydroalanine; L-Cystathionine; (S)-2-Aminobutanoate; L-Methionine S-oxide; 4-Phospho-L-aspartate; 5-Methylthio-D-ribose; N-Formylmethionine; 3-Phosphonooxypyruvate; S-Inosyl-L-homocysteine; S-Ribosyl-L-homocysteine; S-Methyl-5-thio-D-ribose 1-phosphate; S-Methyl-5-thio-D-ribulose 1-phosphate; Nicotianamine; Aminoacyl-L-methionine; S-Glutathionyl-L-cysteine; 3-Sulfinylpyruvate; 3-Sulfopyruvate; 3-Mercaptolactate; S-Sulfo-L-cysteine; Ethylene; 3-(Methylthio)propanoate; Sulfur dioxide; 1-Deoxy-D-xylulose 5-phosphate; HSO3-; (S)-3-Sulfolactate; (2R)-3-Sulfolactate; 1,2-Dihydroxy-5-(methylthio)pent-1-en-3-one; 2,3-Diketo-5-methylthiopentyl-1-phosphate; 2-Hydroxy-3-keto-5-methylthiopentenyl-1-phosphate; N-Acyl-L-homoserine lactone; 5'-S-Methyl-5'-thioinosine; gamma-L-Glutamyl-L-2-aminobutyrate; Ophthalmate; S-Methyl-1-thio-D-xylulose 5-phosphate

Modules complete in this genome
* Cysteine biosynthesis, serine => cysteine (M00021)

Related pathways
* Glycolysis / Gluconeogenesis; Alanine, aspartate and glutamate metabolism; Glycine, serine and threonine metabolism; Valine, leucine and isoleucine biosynthesis; Glutathione metabolism; Pyruvate metabolism; Propanoate metabolism; Pantothenate and CoA biosynthesis; Terpenoid backbone biosynthesis; Sulfur metabolism
